IGHV3-66: predicted functional interactions
Reactome functional interaction network. Organism: Homo sapiens.

- IGHV3-66 has a predicted functional interaction (classifier score) with CD79A (0.97), IGHA1 (0.98), IGHA2 (0.97), IGHG1 (0.98), IGHG2 (0.99), IGHG3 (0.97), IGHG4 (0.94), IGHJ1 (0.91), IGHM (0.98), IGHV1-18 (1.00), IGHV1-2 (0.98), IGHV1-24 (1.00), IGHV1-3 (0.97), IGHV1-45 (0.93), IGHV1-46 (1.00), IGHV1-58 (0.98), IGHV1-69 (0.97), IGHV1-69D (0.96), IGHV2-26 (0.98), IGHV2-5 (1.00), IGHV2-70 (0.98), IGHV3-11 (1.00), IGHV3-13 (0.99), IGHV3-15 (1.00), IGHV3-20 (0.99), IGHV3-21 (1.00), IGHV3-23 (1.00), IGHV3-30 (1.00), IGHV3-33 (1.00), IGHV3-43 (0.99), IGHV3-48 (1.00), IGHV3-49 (1.00), IGHV3-53 (1.00), IGHV3-64 (1.00), IGHV3-7 (0.99), IGHV3-72 (1.00), IGHV3-73 (0.98), IGHV3-74 (1.00), IGHV4-28 (1.00), IGHV4-31 (1.00), IGHV4-34 (1.00), IGHV4-39 (1.00), IGHV4-4 (0.97), IGHV4-59 (1.00), IGHV4-61 (0.99), IGHV5-51 (1.00), IGHV6-1 (0.99), IGKC (0.99), IGKV1-12 (0.99), IGKV1-13 (0.95), IGKV1-16 (1.00), IGKV1-17 (1.00), IGKV1-27 (1.00), IGKV1-33 (0.99), IGKV1-39 (0.99), IGKV1-5 (1.00), IGKV1-6 (1.00), IGKV1-8 (0.99), IGKV1-9 (1.00), IGKV1D-12 (0.99), IGKV1D-13 (0.92), IGKV1D-16 (0.98), IGKV1D-17 (0.93), IGKV1D-33 (0.96), IGKV1D-39 (0.98), IGKV1D-43 (0.95), IGKV1D-8 (0.99), IGKV2-24 (0.99), IGKV2-28 (0.98), IGKV2-30 (0.99), IGKV2D-28 (0.92), IGKV2D-29 (0.97), IGKV2D-40 (0.95), IGKV3-11 (1.00), IGKV3-15 (1.00), IGKV3-20 (0.98), IGKV3D-11 (0.99), IGKV3D-15 (1.00), IGKV3D-20 (1.00), IGKV3D-7 (0.91), IGKV4-1 (0.99), IGKV5-2 (0.95), IGKV6-21 (0.97), IGLC1 (0.90), IGLC2 (0.99), IGLC3 (1.00), IGLC6 (0.99), IGLC7 (0.97), IGLL5 (0.95), IGLV1-36 (0.99), IGLV1-40 (1.00), IGLV1-44 (1.00), IGLV1-47 (1.00), IGLV1-51 (1.00), IGLV10-54 (0.94), IGLV2-11 (1.00), IGLV2-14 (1.00), IGLV2-18 (0.99), IGLV2-23 (1.00), IGLV2-8 (1.00), IGLV3-1 (1.00), IGLV3-10 (0.98), IGLV3-12 (0.95), IGLV3-16 (0.95), IGLV3-19 (1.00), IGLV3-21 (1.00), IGLV3-25 (1.00), IGLV3-27 (0.97), IGLV3-9 (0.99), IGLV4-60 (0.91), IGLV4-69 (1.00), IGLV5-45 (0.98), IGLV6-57 (1.00), IGLV7-43 (0.99), IGLV7-46 (0.98), IGLV8-61 (0.96), IGLV9-49 (0.95), JCHAIN (0.96), LAX1 (0.89), TNFRSF17 (0.91).